Organism: Tricholaema leucomelas. Proteins placed by automatic annotation (unreviewed entries).

Member: trimethyllysine dioxygenase (EC 1.14.11.8). Genes: Tmlhe (TRILEU_R07447, A0A852JDV3)
  N(6),N(6),N(6)-trimethyl-L-lysine + 2-oxoglutarate + O2 = (3S)-3-hydroxy-N(6),N(6),N(6)-trimethyl-L-lysine + succinate + CO2 [RHEA:14181]
Member: gamma-butyrobetaine dioxygenase (EC 1.14.11.1). Genes: Bbox1 (TRILEU_R12739, A0A852IQM9)
  4-(trimethylamino)butanoate + 2-oxoglutarate + O2 = carnitine + succinate + CO2 [RHEA:24028]

Pathway: carnitine biosynthesis (amine and polyamine biosynthesis) in Tricholaema leucomelas.
